Pathway: Quorum sensing - Flagellatimonas centrodinii
KEGG pathway fce02024
Organism: Flagellatimonas centrodinii (Prokaryotes > Bacteria > other Gammaproteobacteria > Flagellatimonas)
The steps and any description are KEGG's general ones. This genome's genes are matched to them by orthology.
Class: Cellular Processes > Cellular community - prokaryotes

Interactions and regulation (reference wiring, genes placed by orthology):
* JN531_003630 [crp]/JN531_006875 [crp] induces expression of JN531_001840 [zur].

Genes:
* hfq (JN531_011575): RNA chaperone Hfq [K03666]
* trpE (JN531_004480): anthranilate synthase component I [K01657; EC 4.1.3.27]
* JN531_003645: aminodeoxychorismate/anthranilate synthase component II [K01658; EC 4.1.3.27]
* JN531_008325: 3-deoxy-7-phosphoheptulonate synthase [K01626; EC 2.5.1.54]
* JN531_010855: 3-deoxy-7-phosphoheptulonate synthase class II [K01626; EC 2.5.1.54]
* JN531_016260: PhzF family phenazine biosynthesis protein [K06998; EC 5.3.3.17]
* JN531_005010: AMP-binding protein [K01897; EC 6.2.1.3]
* JN531_010280: AMP-binding protein [K01897; EC 6.2.1.3]
* JN531_011755: AMP-binding protein [K01897; EC 6.2.1.3]
* JN531_003630: cyclic nucleotide-binding domain-containing protein [K10914]
* JN531_006875: Crp/Fnr family transcriptional regulator [K10914]
* JN531_001840: transcriptional repressor [K09823]
* JN531_000205: cellulase family glycosylhydrolase [K01218; EC 3.2.1.78]
* ribA (JN531_014310): GTP cyclohydrolase II [K01497; EC 3.5.4.25]
* ribD (JN531_013920): bifunctional diaminohydroxyphosphoribosylaminopyrimidine deaminase/5-amino-6-(5-phosphoribosylamino)uracil reductase RibD [K11752; EC 3.5.4.26, 1.1.1.193]
* JN531_016025: efflux transporter outer membrane subunit [K18139]
* JN531_003245: peptide ABC transporter substrate-binding protein [K15580]
* oppB (JN531_003240): oligopeptide ABC transporter permease OppB [K15581]
* JN531_003235: ABC transporter permease subunit [K15582]
* JN531_003230: ABC transporter ATP-binding protein [K15583]
* JN531_008625: ATP-binding cassette domain-containing protein [K10823]
* yidC (JN531_008040): membrane protein insertase YidC [K03217]
* secE (JN531_003475): preprotein translocase subunit SecE [K03073]
* secG (JN531_012030): preprotein translocase subunit SecG [K03075]
* secY (JN531_003310): preprotein translocase subunit SecY [K03076]
* yajC (JN531_001020): preprotein translocase subunit YajC [K03210]
* secA (JN531_002130): preprotein translocase subunit SecA [K03070; EC 7.4.2.8]
* ftsY (JN531_009000): signal recognition particle-docking protein FtsY [K03110]
* secB (JN531_008740): protein-export chaperone SecB [K03071]
* ffh (JN531_015545): signal recognition particle protein [K03106; EC 3.6.5.4]
